Organism: Epicoccum nigrum. Proteins placed by automatic annotation (unreviewed entries).

Sub-pathway: acetoacetate and fumarate from L-phenylalanine
Step 6 of 6: fumarylacetoacetase (EC 3.7.1.2). Genes: B5807_11787 (A0A1Y2LJF0), B5807_09730 (A0A1Y2LQ87)
  4-fumarylacetoacetate + H2O = acetoacetate + fumarate + H(+) [RHEA:10244]

Not placed at a step:
Other members. Genes: B5807_11962 (A0A1Y2LHV6), B5807_09731 (A0A1Y2LQJ9), B5807_06322 (A0A1Y2LXT8)

Pathway: L-phenylalanine degradation (amino-acid degradation) in Epicoccum nigrum.
